Cell cycle organisation > cytokinesis > phragmoplast disassembly > NACK-PQR signalling pathway > MAP-kinase (NRK/MPK)
Glycine max, MapMan bin assignment (PLAZA 5.0)

Identifier: 13.4.4.1.4
Parent bin: Cell cycle organisation > cytokinesis > phragmoplast disassembly > NACK-PQR signalling pathway

Genes assigned to this bin (13):
- LOC100785306 (mitogen-activated protein kinase homolog MMK2)
- LOC100786314 (mitogen-activated protein kinase 13)
- LOC100801339 (mitogen-activated protein kinase 3)
- LOC100801808 (mitogen-activated protein kinase homolog MMK2)
- LOC100802929 (mitogen-activated protein kinase homolog NTF6-like)
- LOC100803024 (mitogen-activated protein kinase 4-like)
- LOC100805830 (mitogen-activated protein kinase homolog MMK1)
- LOC100807109 (mitogen-activated protein kinase homolog MMK2)
- LOC100815697 (mitogen-activated protein kinase)
- MAPK1 (mitogen-activated protein kinase 1)
- MAPK2 (mitogen-activated protein kinase 2)
- MPK4A (mitogen-activated protein kinase MPK4a)
- MPK4B (mitogen-activated protein kinase MPk4b)
